Na+-translocating NADH dehydrogenase in Aeromonas salmonicida sub salmonicida A449

Genome GCF_000196395.1 (Gammaproteobacteria); 7 of 7 orthologous groups present.

- NqrA, Na+-transporting NADH:ubiquinone oxidoreductase, subunit NqrA (COG1726; EC 7.2.1.1): ASA_RS24740 (WP_011899003.1, 447 aa)
  a ubiquinone + n Na(+)(in) + NADH + H(+) = a ubiquinol + n Na(+)(out) + NAD(+)
- NqrB, Na+-transporting NADH:ubiquinone oxidoreductase, subunit NqrB (COG1805; EC 7.2.1.1): ASA_RS24735 (WP_005311979.1, 409 aa)
  a ubiquinone + n Na(+)(in) + NADH + H(+) = a ubiquinol + n Na(+)(out) + NAD(+)
- NqrC, Na+-transporting NADH:ubiquinone oxidoreductase, subunit NqrC (COG2869; EC 7.2.1.1): ASA_RS15900 (WP_005311981.1, 262 aa)
  a ubiquinone + n Na(+)(in) + NADH + H(+) = a ubiquinol + n Na(+)(out) + NAD(+)
- NqrD, Na+-transporting NADH:ubiquinone oxidoreductase, subunit NqrD (COG1347; EC 7.2.1.1): ASA_RS15895 (WP_005311984.1, 210 aa)
  a ubiquinone + n Na(+)(in) + NADH + H(+) = a ubiquinol + n Na(+)(out) + NAD(+)
- NqrE, Na+-transporting NADH:ubiquinone oxidoreductase, subunit NqrE (COG2209; EC 7.2.1.1): ASA_RS05285 (WP_005317434.1, 199 aa), ASA_RS15890 (WP_005311986.1, 198 aa)
  a ubiquinone + n Na(+)(in) + NADH + H(+) = a ubiquinol + n Na(+)(out) + NAD(+)
- NqrF, Na+-transporting NADH:ubiquinone oxidoreductase, subunit NqrF (COG2871; EC 7.2.1.1): ASA_RS15885 (WP_005311988.1, 407 aa)
  a ubiquinone + n Na(+)(in) + NADH + H(+) = a ubiquinol + n Na(+)(out) + NAD(+)
- NqrM, Na+-NQR maturation protein NqrM (COG2991): ASA_RS15875 (WP_005311992.1, 74 aa)
